Lysine degradation - Fusarium poae
KEGG pathway fpoa00310
Organism: Fusarium poae (Eukaryotes > Fungi > Ascomycetes > Sordariomycetes)
The steps and any description are KEGG's general ones. This genome's genes are matched to them by orthology.
Class: Metabolism > Amino acid metabolism

Reactions:
5-Oxopentanoate <=> Glutarate. 5-Oxopentanoate + NAD+ + H2O <=> Glutarate + NADH + H+ (R02401, EC 1.2.1.20). Catalysed by succinate-semialdehyde dehydrogenase / glutarate-semialdehyde dehydrogenase: FPOAC1_000904, FPOAC1_006647, FPOAC1_010465.
Glutaryl-CoA => Crotonoyl-CoA. Glutaryl-CoA + Electron-transferring flavoprotein <=> Crotonoyl-CoA + Reduced electron-transferring flavoprotein + CO2 (R02488, EC 1.3.8.6). Catalysed by glutaryl-CoA dehydrogenase: FPOAC1_009527.
Crotonoyl-CoA => (S)-3-Hydroxybutanoyl-CoA. (S)-3-Hydroxybutanoyl-CoA <=> Crotonoyl-CoA + H2O (R03026, EC 4.2.1.17). Catalysed by enoyl-CoA hydratase: FPOAC1_005605, FPOAC1_007475, FPOAC1_011067.
Acetoacetyl-CoA => Acetyl-CoA. 2 Acetyl-CoA <=> CoA + Acetoacetyl-CoA (R00238, EC 2.3.1.9). Catalysed by acetyl-CoA C-acetyltransferase: FPOAC1_008611, ERG10 (FPOAC1_012371).
[Dihydrolipoyllysine-residue succinyltransferase] S-glutaryldihydrolipoyllysine => Glutaryl-CoA. Glutaryl-CoA + Enzyme N6-(dihydrolipoyl)lysine <=> CoA + [Dihydrolipoyllysine-residue succinyltransferase] S-glutaryldihydrolipoyllysine (R02571, EC 2.3.1.61). Catalysed by 2-oxoglutarate dehydrogenase E2 component (dihydrolipoamide succinyltransferase): FPOAC1_009691, KGD2 (FPOAC1_011772).
Enzyme N6-(dihydrolipoyl)lysine => Enzyme N6-(lipoyl)lysine. Enzyme N6-(dihydrolipoyl)lysine + NAD+ <=> Enzyme N6-(lipoyl)lysine + NADH + H+ (R07618, EC 1.8.1.4). Catalysed by dihydrolipoyl dehydrogenase: LPD1 (FPOAC1_011793).
L-Lysine => N6-(L-1,3-Dicarboxypropyl)-L-lysine. N6-(L-1,3-Dicarboxypropyl)-L-lysine + NAD+ + H2O <=> L-Lysine + 2-Oxoglutarate + NADH + H+ (R00715, EC 1.5.1.7). Catalysed by saccharopine dehydrogenase (NAD+, L-lysine forming): FPOAC1_009666.
N6-(L-1,3-Dicarboxypropyl)-L-lysine <=> L-2-Aminoadipate 6-semialdehyde. N6-(L-1,3-Dicarboxypropyl)-L-lysine + NADP+ + H2O <=> L-Glutamate + L-2-Aminoadipate 6-semialdehyde + NADPH + H+ (R02315, EC 1.5.1.10). Catalysed by saccharopine dehydrogenase (NADP+, L-glutamate forming): LYS3 (FPOAC1_000362), FPOAC1_003319.
L-Pipecolate => (S)-2,3,4,5-Tetrahydropyridine-2-carboxylate. L-Pipecolate + Oxygen <=> (S)-2,3,4,5-Tetrahydropyridine-2-carboxylate + Hydrogen peroxide (R02204, EC 1.5.3.7). Catalysed by sarcosine oxidase / L-pipecolate oxidase: FPOAC1_004528, FPOAC1_005243, FPOAC1_005428, FPOAC1_005504, FPOAC1_005536, FPOAC1_006263, FPOAC1_007973, FPOAC1_010225, FPOAC1_011673.
Protein lysine => Protein N6-methyl-L-lysine. Protein lysine + S-Adenosyl-L-methionine <=> Protein N6-methyl-L-lysine + S-Adenosyl-L-homocysteine (R03875, EC 2.1.1.354, 2.1.1.355, 2.1.1.359, 2.1.1.360). Catalysed by [histone H3]-lysine4 N-trimethyltransferase ASH1L: FPOAC1_005073; [histone H3]-lysine9 N-trimethyltransferase SUV39H: DIM5 (FPOAC1_002919); [histone H3]-lysine4 N-trimethyltransferase SETD1: SET1 (FPOAC1_011239); [histone H3]-lysine79 N-trimethyltransferase: DOT1 (FPOAC1_002690); [histone H3]-lysine36 N-trimethyltransferase: SET2 (FPOAC1_008105).
Protein N6-methyl-L-lysine => Protein N6,N6-dimethyl-L-lysine. S-Adenosyl-L-methionine + Protein N6-methyl-L-lysine <=> S-Adenosyl-L-homocysteine + Protein N6,N6-dimethyl-L-lysine (R04866, EC 2.1.1.354, 2.1.1.355, 2.1.1.359, 2.1.1.360, 2.1.1.362). Catalysed by [histone H3]-lysine4 N-trimethyltransferase ASH1L: FPOAC1_005073; [histone H3]-lysine9 N-trimethyltransferase SUV39H: DIM5; [histone H3]-lysine4 N-trimethyltransferase SETD1: SET1; [histone H3]-lysine79 N-trimethyltransferase: DOT1; [histone H4]-N-methyl-L-lysine20 N-methyltransferase: SET9 (FPOAC1_010233); [histone H3]-lysine36 N-trimethyltransferase: SET2.
Protein N6,N6-dimethyl-L-lysine => Protein N6,N6,N6-trimethyl-L-lysine. S-Adenosyl-L-methionine + Protein N6,N6-dimethyl-L-lysine <=> S-Adenosyl-L-homocysteine + Protein N6,N6,N6-trimethyl-L-lysine (R04867, EC 2.1.1.354, 2.1.1.355, 2.1.1.359, 2.1.1.360). Catalysed by [histone H3]-lysine4 N-trimethyltransferase ASH1L: FPOAC1_005073; [histone H3]-lysine9 N-trimethyltransferase SUV39H: DIM5; [histone H3]-lysine4 N-trimethyltransferase SETD1: SET1; [histone H3]-lysine79 N-trimethyltransferase: DOT1; [histone H3]-lysine36 N-trimethyltransferase: SET2.
N6,N6,N6-Trimethyl-L-lysine => (3S)-3-Hydroxy-N6,N6,N6-trimethyl-L-lysine. N6,N6,N6-Trimethyl-L-lysine + 2-Oxoglutarate + Oxygen <=> (3S)-3-Hydroxy-N6,N6,N6-trimethyl-L-lysine + Succinate + CO2 (R03451, EC 1.14.11.8). Catalysed by trimethyllysine dioxygenase: FPOAC1_009080.
4-Trimethylammoniobutanal => 4-Trimethylammoniobutanoate. 4-Trimethylammoniobutanal + NAD+ + H2O <=> 4-Trimethylammoniobutanoate + NADH + H+ (R03283, EC 1.2.1.3). Catalysed by aldehyde dehydrogenase (NAD+): FPOAC1_000123, CLAH10 (FPOAC1_001056), FPOAC1_002299, FPOAC1_002403, FPOAC1_002429, FPOAC1_002507, FPOAC1_006646, FPOAC1_008789, FPOAC1_009740.
